Organism: Gluconacetobacter diazotrophicus PA1 5. Proteins placed by automatic annotation (unreviewed entries).

Other members. Genes: opgG (GDI0889, A9HBM4), opgH (GDI0890, A9HBM6)

Pathway: osmoregulated periplasmic glucan (OPG) biosynthesis (glycan metabolism) in Gluconacetobacter diazotrophicus PA1 5.
